RNA processing > pre-RNA splicing > spliceosome assembly and disassembly
Cucumis sativus, MapMan bin assignment (MapMan store resource 536)

Identifier: 16.1.5
Parent bin: RNA processing > pre-RNA splicing
Child terms with annotated genes: RNA processing > pre-RNA splicing > spliceosome assembly and disassembly > RNA helicase activities (7); RNA processing > pre-RNA splicing > spliceosome assembly and disassembly > assembly factor (GEMIN2) (1); RNA processing > pre-RNA splicing > spliceosome assembly and disassembly > Intron-Lariat Spliceosome (ILS) complex (3)

RNA processing > pre-RNA splicing > spliceosome assembly and disassembly > RNA helicase activities (7):
- csav3_1g002800
- csav3_2g032030
- csav3_1g005930
- csav3_1g004420
- csav3_3g015340
- csav3_3g005160
- csav3_7g027360

RNA processing > pre-RNA splicing > spliceosome assembly and disassembly > assembly factor (GEMIN2) (1):
csav3_4g003570

RNA processing > pre-RNA splicing > spliceosome assembly and disassembly > Intron-Lariat Spliceosome (ILS) complex (3):
csav3_2g035840 csav3_5g033970 csav3_7g030160
